alpha-Linolenic acid metabolism - Shewanella dokdonensis
KEGG pathway sdk00592
Organism: Shewanella dokdonensis (Prokaryotes > Bacteria > other Gammaproteobacteria > Shewanella)
Projected from a reference pathway through KEGG orthologs, so not all of it need apply to this organism.
Class: Metabolism > Lipid metabolism

Reactions
3-Oxo-OPC8-CoA => OPC6-CoA. OPC6-CoA + Acetyl-CoA <=> CoA + 3-Oxo-OPC8-CoA (R07891, EC 2.3.1.16). Catalysed by acetyl-CoA acyltransferase: fadA (KHX94_08590), fadI (KHX94_17115).
3-Oxo-OPC6-CoA => OPC4-CoA. OPC4-CoA + Acetyl-CoA <=> CoA + 3-Oxo-OPC6-CoA (R07895, EC 2.3.1.16). Catalysed by acetyl-CoA acyltransferase: fadA, fadI.
3-Oxo-OPC4-CoA => (+)-7-Isojasmonic acid CoA. (+)-7-Isojasmonic acid CoA + Acetyl-CoA <=> CoA + 3-Oxo-OPC4-CoA (R07899, EC 2.3.1.16). Catalysed by acetyl-CoA acyltransferase: fadA, fadI.
Phosphatidylcholine => (9Z,12Z,15Z)-Octadecatrienoic acid. Phosphatidylcholine + H2O <=> 1-Acyl-sn-glycero-3-phosphocholine + (9Z,12Z,15Z)-Octadecatrienoic acid (R07859, EC 3.1.1.4). Catalysed by phospholipase A1/A2: KHX94_05260.
Phosphatidylcholine => (9Z,12Z,15Z)-Octadecatrienoic acid. Phosphatidylcholine + H2O <=> 2-Acyl-sn-glycero-3-phosphocholine + (9Z,12Z,15Z)-Octadecatrienoic acid (R07860, EC 3.1.1.32). Catalysed by phospholipase A1/A2: KHX94_05260.
